urate conversion to allantoin II

Organism: Cicer arietinum ICC4958
Source: Carietinum_icc4958Cyc enzyme list, placed on PMN pathways by enzyme name (computationally predicted pathway/genome database)

Identifier: PWY-7394
Pathway class: Urate Degradation
Linked pathways: (S)-(+)-allantoin -> Allantoin Degradation
Evidence in the reference record: computational

Summary (from the reference record of this pathway):
Summary from MetaCyc:

The purine degradation pathway plays an important role in nitrogen metabolism in most organisms. The final product of de novo purine biosynthesis, IMP, is degraded through sequential enzymatic steps into urate, which contains a high level of nitrogen [PMID 11891236] (see purine nucleotides degradation II (aerobic)). In most organisms, including some bacteria, plants, and certain animals, urate is metabolized via a common pathway, producing the stereospecific form (S)-(+)-allantoin as the final product [PMID 16317038]. Some organisms that are not able to degrade urate include humans, apes, birds and reptiles [PMID 16462750].

It has previously been thought that allantoin is formed from urate in a single step, catalyzed by urate oxidase. However, it is now established that the process involves three different enzymes [PMID 16462750]. In the first step of the pathway urate is oxidized to (S)-5-hydroxyisourate. There are four analogous types of urate hydroxylase enzymes, all of which hydroxylate urate to (S)-5-hydroxyisourate. The first type, encoded by the G-10284 gene, was discovered in Glycine max [PMID 16593585]. The other three types are represented by the HpxO from Klebsiella pneumoniae [PMID 19260710], HpyO from Xanthomonas campestris [PMID 23760935], and PuuD from Agrobacterium tumefaciens [PMID 26349049].

(S)-5-hydroxyisourate is relatively unstable, and indeed decomposes in vitro to yield allantoin. However, this spontaneous reaction is unlikely to be physiologically relevant, because spontaneous decomposition yields racemic allantoin, while organisms contain mostly the (S)-(+)-allantoin enantiomer.

An enzyme that catalyzes the hydrolysis of the N1-C6 bond of (S)-5-hydroxyisourate, forming (S)-2-oxo-4-hydroxy-4-carboxy-5-ureidoimidazoline, has been discovered and isolated from Glycine max [PMID 10567345]. An enzyme that catalyzes the decarboxylation of (S)-2-oxo-4-hydroxy-4-carboxy-5-ureidoimidazoline to (S)-(+)-allantoin was first discovered in mouse [PMID 16462750] and eventually purified from Klebsiella pneumoniae [PMID 20826786].

Steps:
1. urate + NADH + H+ + dioxygen => (S)-5-hydroxyisourate + NAD+ + H2O (EC 1.14.13.113; RXN-11186)
   enzyme: FAD-dependent urate hydroxylase, encoded by Ca_10755
2. (S)-5-hydroxyisourate + H2O => (S)-2-oxo-4-hydroxy-4-carboxy-5-ureidoimidazoline + H+ (EC 3.5.2.17; 3.5.2.17-RXN)
   enzyme: 5-hydroxyisourate hydrolase, encoded by Ca_28851, Ca_09872, Ca_12254
3. H+ + (S)-2-oxo-4-hydroxy-4-carboxy-5-ureidoimidazoline => (S)-(+)-allantoin + CO2 (EC 4.1.1.97; RXN-6201)
   enzyme: 5-hydroxy-2-oxo-4-ureido-2,5-dihydro-1H imidazole-5-carboxylate decarboxylase, encoded by Ca_12254

Genes (4): Ca_10755, Ca_28851, Ca_09872, Ca_12254
